Protoporphyrin-IX biosynthesis in Halomonas campaniensis

Class: Porphyrin-containing compound metabolism. Proteins placed by automatic annotation (unreviewed entries).

Sub-pathway: 5-aminolevulinate from L-glutamyl-tRNA(Glu)
Step 1 of 2: glutamyl-tRNA reductase (EC 1.2.1.70). Genes: hemA (JI62_04295, A0A246S2X5), hemA (BDK63_000787, A0A7W5P9S5)
  (S)-4-amino-5-oxopentanoate + tRNA(Glu) + NADP(+) = L-glutamyl-tRNA(Glu) + NADPH + H(+) [RHEA:12344]
Step 2 of 2: glutamate-1-semialdehyde 2,1-aminomutase (EC 5.4.3.8). Genes: hemL (JI62_00275, A0A246S6X9), hemL (BDK63_000654, A0A7W5K0R2)
  (S)-4-amino-5-oxopentanoate = 5-aminolevulinate [RHEA:14265]

Sub-pathway: coproporphyrinogen-III from 5-aminolevulinate
Step 1 of 4: porphobilinogen synthase (EC 4.2.1.24). Genes: JI62_06315 (A0A246S2H3), BDK63_001500 (A0A7W5K3D3)
  2 5-aminolevulinate = porphobilinogen + 2 H2O + H(+) [RHEA:24064]
Step 2 of 4: hydroxymethylbilane synthase (EC 2.5.1.61). Genes: hemC (JI62_10465, A0A246RZX3), hemC (BDK63_001669, A0A7W5K3P3)
  4 porphobilinogen + H2O = hydroxymethylbilane + 4 NH4(+) [RHEA:13185]
Step 3 of 4: uroporphyrinogen-III synthase (EC 4.2.1.75). Genes: JI62_10460 (A0A246S1G4), BDK63_001670 (A0A7W5K2Q7)
  hydroxymethylbilane = uroporphyrinogen III + H2O [RHEA:18965]
Step 4 of 4: uroporphyrinogen decarboxylase (EC 4.1.1.37). Genes: hemE (JI62_10975, A0A246S013), hemE (BDK63_001617, A0A7W5K2R8)
  uroporphyrinogen III + 4 H(+) = coproporphyrinogen III + 4 CO2 [RHEA:19865]

Sub-pathway: protoporphyrinogen-IX from coproporphyrinogen-III (AdoMet route)
Step 1 of 1: coproporphyrinogen dehydrogenase (EC 1.3.98.3). Genes: JI62_17985 (A0A246RVP5), JI62_06610 (A0A246S3R7), BDK63_000524 (A0A7W5K0H6), BDK63_001071 (A0A7W5K1G8)
  coproporphyrinogen III + 2 S-adenosyl-L-methionine = protoporphyrinogen IX + 2 5'-deoxyadenosine + 2 L-methionine + 2 CO2 [RHEA:15425]

Sub-pathway: protoporphyrinogen-IX from coproporphyrinogen-III (O2 route)
Step 1 of 1: coproporphyrinogen oxidase (EC 1.3.3.3). Genes: hemF (JI62_12735, A0A246RWN6), hemF (BDK63_003333, A0A7W5K5S8)
  coproporphyrinogen III + O2 + 2 H(+) = protoporphyrinogen IX + 2 CO2 + 2 H2O [RHEA:18257]

Sub-pathway: protoporphyrin-IX from protoporphyrinogen-IX
Step 1 of 1. Genes: JI62_12510 (A0A246RWJ3), JI62_00285 (A0A246S5A3), BDK63_000656 (A0A7W5K106), BDK63_002808 (A0A7W5K4T1)
  protoporphyrinogen IX + 3 A = protoporphyrin IX + 3 AH2 [RHEA:62000]
